Fluorobenzoate degradation in Acinetobacter sp. (strain JCM 1667 / KCTC 23045 / DR1)
Subsystem of Path2Models BMID000000141818, a genome-scale metabolic model of Acinetobacter sp. (strain JCM 1667 / KCTC 23045 / DR1). It holds 13 reactions and 7 genes.
The model assigns no subsystems; reactions are grouped by the KEGG pathway of their KEGG reaction, so a group may be only a fragment of its pathway. Arrows are two-way because the pipeline did not curate directions.

1. 5-fluoromuconolactone lactonohydrolase (MNXR60664_i), EC 3.1.1.45
   H2O + 5-Fluoromuconolactone ⇌ 2 H(+) + maleylacetate + fluoride  (intracellular)
   Genes: AOLE_RS10060 [AOLE_10010]
   KEGG R08120

2. 4-fluoromuconolactone lactonohydrolase (MNXR60665_i), EC 3.1.1.45
   H2O + 4-Fluoromuconolactone ⇌ 2 H(+) + maleylacetate + fluoride  (intracellular)
   Genes: AOLE_RS10060 [AOLE_10010]
   KEGG R08121

3. 3-fluorocatechol:oxygen 1,2-oxidoreductase (MNXR17853_i), EC 1.13.11.1
   2 H(+) + 2-fluoromuconate ⇌ dioxygen + 3-fluorocatechol  (intracellular)
   Genes: catA [AOLE_08615]
   KEGG R08114

4. 3-fluorocyclohexadiene-cis,cis-1,2-diol-1-carboxylate:NAD+oxidoreductase (decarboxylating) (MNXR60658_i), EC 1.3.1.25
   H(+) + NAD(+) + 3-Fluorocyclohexadiene-cis,cis-1,2-diol-1-carboxylate ⇌ H(+) + NADH(2-) + CO(2) + 3-fluorocatechol  (intracellular)
   Genes: AOLE_RS13360 [AOLE_13350]
   KEGG R08111

5. 4-fluorocyclohexadiene-cis,cis-1,2-diol-1-carboxylate:NAD+oxidoreductase (decarboxylating) (MNXR60660_i), EC 1.3.1.25
   H(+) + NAD(+) + 4-Fluorocyclohexadiene-cis,cis-1,2-diol-1-carboxylate ⇌ H(+) + NADH(2-) + CO(2) + 4-Fluorocatechol  (intracellular)
   Genes: AOLE_RS13360 [AOLE_13350]
   KEGG R08113

6. 5-Fluorocyclohexadiene-cis,cis-1,2-diol-1-carboxylate:NAD+oxidoreductase (decarboxylating) (MNXR60659_i), EC 1.3.1.25
   H(+) + NAD(+) + 5-Fluorocyclohexadiene-cis,cis-1,2-diol-1-carboxylate ⇌ H(+) + NADH(2-) + CO(2) + 4-Fluorocatechol  (intracellular)
   Genes: AOLE_RS13360 [AOLE_13350]
   KEGG R08112

7. 4-fluorocatechol:oxygen 1,2-oxidoreductase (MNXR44384_i), EC 1.13.11.1
   2 H(+) + 3-Fluoro-cis,cis-muconate ⇌ dioxygen + 4-Fluorocatechol  (intracellular)
   Genes: catA [AOLE_08615]
   KEGG R08115

8. 3-fluorobenzoate,NADH:oxygen oxidoreductase (1,2-hydroxylating) (MNXR44379_i), EC 1.14.12.10
   H(+) + NADH(2-) + dioxygen + 3-fluorobenzoate ⇌ NAD(+) + 5-Fluorocyclohexadiene-cis,cis-1,2-diol-1-carboxylate  (intracellular)
   Genes: benA [AOLE_13335] or benB [AOLE_13340] or benC [AOLE_13345]
   KEGG R08109

9. 4-fluorobenzoate,NADH:oxygen oxidoreductase (1,2-hydroxylating) (MNXR44380_i), EC 1.14.12.10
   H(+) + NADH(2-) + dioxygen + 4-fluorobenzoate ⇌ NAD(+) + 4-Fluorocyclohexadiene-cis,cis-1,2-diol-1-carboxylate  (intracellular)
   Genes: benA [AOLE_13335] or benB [AOLE_13340] or benC [AOLE_13345]
   KEGG R08110

10. 2-fluorobenzoate,NADH:oxygen oxidoreductase (1,2-hydroxylating) (MNXR44376_i), EC 1.14.12.10
   H(+) + NADH(2-) + dioxygen + 2-fluorobenzoate ⇌ NAD(+) + 2-Fluorocyclohexadiene-cis,cis-1,2-diol-1-carboxylate  (intracellular)
   Genes: benA [AOLE_13335] or benB [AOLE_13340] or benC [AOLE_13345]
   KEGG R08100

11. 2-fluorobenzoate,NADH:oxygen oxidoreductase (1,2-hydroxylating) (MNXR44377_i), EC 1.14.12.10
   H(+) + NADH(2-) + dioxygen + 2-fluorobenzoate ⇌ NAD(+) + 6-Fluorocyclohexadiene-cis,cis-1,2-diol-1-carboxylate  (intracellular)
   Genes: benA [AOLE_13335] or benB [AOLE_13340] or benC [AOLE_13345]
   KEGG R08101

12. 3-fluorobenzoate,NADH:oxygen oxidoreductase (1,2-hydroxylating) (MNXR44378_i), EC 1.14.12.10
   H(+) + NADH(2-) + dioxygen + 3-fluorobenzoate ⇌ NAD(+) + 3-Fluorocyclohexadiene-cis,cis-1,2-diol-1-carboxylate  (intracellular)
   Genes: benA [AOLE_13335] or benB [AOLE_13340] or benC [AOLE_13345]
   KEGG R08108

13. 4-fluoromuconolactone lyase (decyclizing) (MNXR44385_i), EC 5.5.1.1
   H(+) + 3-Fluoro-cis,cis-muconate ⇌ 4-Fluoromuconolactone  (intracellular)
   Genes: AOLE_RS08735 [AOLE_08625]
   KEGG R08116

Genes: AOLE_RS10060, catA, benA, benB, benC, AOLE_RS13360, AOLE_RS08735